Organism: Streptomyces dioscori. Proteins placed by automatic annotation (unreviewed entries).

Sub-pathway: CDP-diacylglycerol from sn-glycerol 3-phosphate
Step 3 of 3: phosphatidate cytidylyltransferase (EC 2.7.7.41). Genes: C6Y14_39725 (A0A2P8PVD7)
  a 1,2-diacyl-sn-glycero-3-phosphate + CTP + H(+) = a CDP-1,2-diacyl-sn-glycerol + diphosphate [RHEA:16229]

Pathway: CDP-diacylglycerol biosynthesis (phospholipid metabolism) in Streptomyces dioscori.
